Organism: Lupinus albus
Source: MapMan bin assignment (PLAZA 5.0)

Genes assigned to this bin (1):
- Lalb_Chr20g0108711

MapMan bin: DNA damage response > DNA repair polymerase activities > DNA polymerase zeta heterodimer > processivity subunit REV7
Identifier: 14.2.6.2
Parent bin: DNA damage response > DNA repair polymerase activities > DNA polymerase zeta heterodimer
